Organism: Solidesulfovibrio carbinoliphilus subsp. oakridgensis. Proteins placed by automatic annotation (unreviewed entries).

Sub-pathway: 2-oxobutanoate from pyruvate
Step 1 of 3: (R)-citramalate synthase (EC 2.3.3.21). Genes: DFW101_0590 (G7QDV1)
  pyruvate + acetyl-CoA + H2O = (3R)-citramalate + CoA + H(+) [RHEA:19045]

Sub-pathway: L-isoleucine from 2-oxobutanoate
Step 1 of 4: acetolactate synthase (EC 2.2.1.6). Genes: DFW101_0749 (G7Q3X6), DFW101_0750 (G7Q3X7), DFW101_3276 (G7QAP4)
  2 pyruvate + H(+) = (2S)-2-acetolactate + CO2 [RHEA:25249]
Step 2 of 4: ketol-acid reductoisomerase (NADP(+)) (EC 1.1.1.86); ketol-acid reductoisomerase [NAD(P)(+)] (EC 1.1.1.383). Genes: ilvC (DFW101_0748, G7Q3X5)
  (2R)-2,3-dihydroxy-3-methylbutanoate + NADP(+) = (2S)-2-acetolactate + NADPH + H(+) [RHEA:22068]
  (2R,3R)-2,3-dihydroxy-3-methylpentanoate + NADP(+) = (S)-2-ethyl-2-hydroxy-3-oxobutanoate + NADPH + H(+) [RHEA:13493]
Step 3 of 4: dihydroxy-acid dehydratase (EC 4.2.1.9). Genes: ilvD (DFW101_2556, G7Q8E8)
  (2R,3R)-2,3-dihydroxy-3-methylpentanoate = (S)-3-methyl-2-oxopentanoate + H2O [RHEA:27694]
  (2R)-2,3-dihydroxy-3-methylbutanoate = 3-methyl-2-oxobutanoate + H2O [RHEA:24809]
Step 4 of 4: branched-chain-amino-acid transaminase (EC 2.6.1.42). Genes: ilvE (DFW101_0804, G7Q430)
  L-valine + 2-oxoglutarate = 3-methyl-2-oxobutanoate + L-glutamate [RHEA:24813]
  L-isoleucine + 2-oxoglutarate = (S)-3-methyl-2-oxopentanoate + L-glutamate [RHEA:24801]
  L-leucine + 2-oxoglutarate = 4-methyl-2-oxopentanoate + L-glutamate [RHEA:18321]

Pathway: L-isoleucine biosynthesis (amino-acid biosynthesis) in Solidesulfovibrio carbinoliphilus subsp. oakridgensis.
